Organism: Romboutsia hominis. Proteins placed by automatic annotation (unreviewed entries).

Sub-pathway: L-histidine from 5-phospho-alpha-D-ribose 1-diphosphate
Step 8 of 9: histidinol-phosphatase (EC 3.1.3.15). Genes: FRIFI_0467 (A0A2P2BNP8)
  L-histidinol phosphate + H2O = L-histidinol + phosphate [RHEA:14465]

Pathway: L-histidine biosynthesis (amino-acid biosynthesis) in Romboutsia hominis.
